L-tyrosine biosynthesis in Madurella mycetomatis

Class: Amino-acid biosynthesis. Proteins placed by automatic annotation (unreviewed entries).

Sub-pathway: (4-hydroxyphenyl)pyruvate from prephenate (NADP(+) route)
Step 1 of 1: prephenate dehydrogenase (NADP(+)) (EC 1.3.1.13). Genes: MMYC01_207089 (A0A175VUQ3)
  prephenate + NADP(+) = 3-(4-hydroxyphenyl)pyruvate + CO2 + NADPH [RHEA:21640]
